L-methionine biosynthesis I in Fistulifera solaris
Subsystem of phaeogem Fistulifera solaris, a genome-scale metabolic model of Fistulifera solaris. It holds 4 reactions and 14 genes.

1. cystathionine gamma-synthase
   O-succinyl-L-homoserine + L-cysteine ⇌ L-cystathionine + succinate + H+  (cytosol)
   Genes: (FisN_16Hh257 and FisN_16Lh257) or (FisN_13Hh359 and FisN_13Lh359)

2. kynurenine---oxoglutarate transaminase / cysteine-S-conjugate beta-lyase / glutamine---phenylpyruvate transaminase
   L-cystathionine + H2O → L-homocysteine + pyruvate + ammonium  (cytosol)
   Genes: (FisN_1Lh722 and FisN_1Hh722) or (FisN_34Lh035 and FisN_34Hh035) or (FisN_16Hh257 and FisN_16Lh257) or (FisN_25Lh036 and FisN_25Hh036)

3. 5-methyltetrahydropteroyltriglutamate-- homocysteine methyltransferase
   5-methyltetrahydropteroyl tri-L-glutamate + L-homocysteine → tetrahydropteroyl tri-L-glutamate + L-methionine  (cytosol)
   Genes: (FisN_15Lh298 and FisN_15Hh298) or (FisN_24Lh194 and FisN_24Hh194)

4. 5-methyltetrahydrofolate--homocysteine methyltransferase
   a 5-methyltetrahydrofolate + L-homocysteine → L-methionine + a tetrahydrofolate  (cytosol)
   Genes: (FisN_24Lh194 and FisN_24Hh194) or (FisN_15Lh298 and FisN_15Hh298)